3-deoxy-D-manno-octulosonate biosynthesis in Psychroflexus salarius

Class: Carbohydrate biosynthesis. Proteins placed by automatic annotation (unreviewed entries).

Sub-pathway: 3-deoxy-D-manno-octulosonate from D-ribulose 5-phosphate
Step 2 of 3: 3-deoxy-8-phosphooctulonate synthase (EC 2.5.1.55). Genes: SAMN05444278_101530 (A0A1M4T7I1)
  D-arabinose 5-phosphate + phosphoenolpyruvate + H2O = 3-deoxy-alpha-D-manno-2-octulosonate-8-phosphate + phosphate [RHEA:14053]
